EMBL GEMs Caldanaerovirga acetigignens DSM 18802: Citric Acid Cycle
Organism: Caldanaerovirga acetigignens DSM 18802
6 reactions and 5 genes.
The model file names no subsystems; reactions are grouped by the subsystem or pathway that their identifiers have in BiGG, VMH, KEGG or MetaCyc, so a group may be only a fragment of its pathway.

reaction | equation | compartment | EC | gene rule | PMID
ACONT: Aconitase | Citrate <-> Isocitrate | cytosol | 4.2.1.3 | WP_073257863.1 | -
ACONTb: Aconitase (half-reaction B, Isocitrate hydro-lyase) | Cis-Aconitate + H2O <-> Isocitrate | cytosol | 4.2.1.3 | WP_073257863.1 | -
ACONTa: Aconitase (half-reaction A, Citrate hydro-lyase) | Citrate <-> Cis-Aconitate + H2O | cytosol | 4.2.1.3 | WP_073257863.1 | -
FRD3: Fumarate reductase | 2-Demethylmenaquinol 8 + Fumarate -> 2-Demethylmenaquinone 8 + Succinate | cytosol | 1.3.99.1 | - | -
FUM: Fumarase | Fumarate + H2O <-> L-Malate | cytosol | 4.2.1.2 | WP_073255268.1 and WP_073255482.1 | -
MDH: Malate dehydrogenase | L-Malate + NAD+ <-> H+ + NADH + Oxaloacetate | cytosol | 1.1.1.37 | WP_073258546.1 or WP_084098775.1 | -

Genes: WP_073257863.1, WP_073255268.1, WP_073255482.1, WP_073258546.1, WP_084098775.1